Pathway: Glycerophospholipid metabolism - Mariprofundus ferrinatatus
KEGG pathway mfn00564
Organism: Mariprofundus ferrinatatus (Prokaryotes > Bacteria > other Pseudomonadota > Mariprofundus)
Genes are placed on KEGG's reference pathway by orthology. The organism may not use every step.
Class: Metabolism > Lipid metabolism

[Phosphatidylethanolamine (PE) biosynthesis, PA => PS => PE (module M00093, complete in this genome)]
(1) Phosphatidate => CDP-diacylglycerol. CTP + Phosphatidate <=> Diphosphate + CDP-diacylglycerol (R01799, EC 2.7.7.41). Catalysed by phosphatidate cytidylyltransferase: Ga0123462_1478.
(2) CDP-diacylglycerol => Phosphatidylserine. CDP-diacylglycerol + L-Serine <=> CMP + Phosphatidylserine (R01800, EC 2.7.8.8). Catalysed by CDP-diacylglycerol---serine O-phosphatidyltransferase: Ga0123462_0996.
(3) Phosphatidylserine => Phosphatidylethanolamine. Phosphatidylserine <=> Phosphatidylethanolamine + CO2 (R02055, EC 4.1.1.65). Catalysed by phosphatidylserine decarboxylase: Ga0123462_0995, Ga0123462_1433.

[Further reactions]
* sn-Glycero-3-phosphocholine => sn-Glycerol 3-phosphate + Choline. sn-Glycero-3-phosphocholine + H2O <=> Choline + sn-Glycerol 3-phosphate (R01030, EC 3.1.4.46). Catalysed by glycerophosphoryl diester phosphodiesterase: Ga0123462_0616.
* sn-Glycerol 3-phosphate <=> Glycerone phosphate. sn-Glycerol 3-phosphate + NAD+ <=> Glycerone phosphate + NADH + H+ (R00842, EC 1.1.1.94). Catalysed by glycerol-3-phosphate dehydrogenase (NAD(P)+): Ga0123462_1339, Ga0123462_2168.
* 1-Acyl-sn-glycerol 3-phosphate => Phosphatidate. Phosphatidate + CoA <=> 1-Acyl-sn-glycerol 3-phosphate + Acyl-CoA (R02241, EC 2.3.1.51). Catalysed by 1-acyl-sn-glycerol-3-phosphate acyltransferase: Ga0123462_0480, Ga0123462_1338.
* sn-Glycerol 3-phosphate <=> Glycerone phosphate. sn-Glycerol 3-phosphate + NADP+ <=> Glycerone phosphate + NADPH + H+ (R00844, EC 1.1.1.94). Catalysed by glycerol-3-phosphate dehydrogenase (NAD(P)+): Ga0123462_1339, Ga0123462_2168.
* sn-Glycerol 3-phosphate => 1-Acyl-sn-glycerol 3-phosphate. Acyl phosphate + sn-Glycerol 3-phosphate <=> 1-Acyl-sn-glycerol 3-phosphate + Orthophosphate (R12241, EC 2.3.1.275). Catalysed by acyl phosphate:glycerol-3-phosphate acyltransferase: Ga0123462_2251.
* sn-Glycero-3-phosphoethanolamine => Ethanolamine + sn-Glycerol 3-phosphate. sn-Glycero-3-phosphoethanolamine + H2O <=> Ethanolamine + sn-Glycerol 3-phosphate (R01470, EC 3.1.4.46). Catalysed by glycerophosphoryl diester phosphodiesterase: Ga0123462_0616.
* CDP-diacylglycerol => Phosphatidylglycerophosphate. CDP-diacylglycerol + sn-Glycerol 3-phosphate <=> CMP + Phosphatidylglycerophosphate (R01801, EC 2.7.8.5). Catalysed by CDP-diacylglycerol---glycerol-3-phosphate 3-phosphatidyltransferase: Ga0123462_1099.
* Phosphatidylglycerophosphate => Phosphatidylglycerol. Phosphatidylglycerophosphate + H2O <=> Phosphatidylglycerol + Orthophosphate (R02029, EC 3.1.3.27). Catalysed by phosphatidylglycerophosphatase A: Ga0123462_1201.
* CDP-diacylglycerol + Phosphatidylglycerol => Cardiolipin. Phosphatidylglycerol + CDP-diacylglycerol <=> Cardiolipin + CMP (R02030, EC 2.7.8.41). Catalysed by cardiolipin synthase (CMP-forming): Ga0123462_0218.

[Compounds on the reference map, across all species]
Acyl-CoA; L-Serine; Acetaldehyde; sn-Glycerol 3-phosphate; Glycerone phosphate; Choline; Phosphatidylcholine; Ethanolamine; CDP-diacylglycerol; CDP-choline; Phosphatidylglycerol; Ethanolamine phosphate; Phosphatidylethanolamine; Phosphatidate; CDP-glycerol; CDP-ethanolamine; Choline phosphate; sn-Glycerol 1-phosphate; 1,2-Diacyl-sn-glycerol; sn-Glycero-3-phosphocholine; 1-Acyl-sn-glycerol 3-phosphate; 1-Phosphatidyl-D-myo-inositol; N-Methylethanolamine phosphate; sn-Glycero-3-phosphoethanolamine; Phosphatidyl-N-methylethanolamine; Acetylcholine; Phosphatidylserine; Acylglycerone phosphate; 1-Acylglycerophosphoinositol; L-Serine-phosphoethanolamine; Phosphatidylglycerophosphate; 2-Acyl-sn-glycerol 3-phosphate; 1-Acyl-sn-glycero-3-phosphocholine; 2-Acyl-sn-glycero-3-phosphocholine; Phosphatidyl-N-dimethylethanolamine; 1-Acyl-sn-glycero-3-phosphoethanolamine; 3-(O-Geranylgeranyl)-sn-glycerol 1-phosphate; 2,3-Bis-(O-geranylgeranyl)-sn-glycerol 1-phosphate; 2-Acyl-sn-glycero-3-phosphoethanolamine; 2-Acyl-sn-glycero-3-phosphoserine; Aminoacyl-phosphatidylglycerol; Cardiolipin; Triethanolamine; Diethanolamine; Phosphodimethylethanolamine; CDP-2,3-bis-(O-geranylgeranyl)-sn-glycerol; 1-Acyl-sn-glycero-3-phosphoserine; 1-Acyl-sn-glycero-3-phosphoglycerol; Monolysocardiolipin; Diacylglycerylhomoserine; Diacylglyceryl-N,N,N-trimethylhomoserine; 2,3-Bis-(O-geranylgeranyl)-sn-glycero-1-phospho-L-serine; 2,3-Bis-(O-phytanyl)-sn-glycerol 1-phosphate; Heptaprenylglyceryl phosphate; Heptaprenylglycerol; Diacetylheptaprenylglycerol

[Modules complete in this genome]
* Phosphatidylethanolamine (PE) biosynthesis, PA => PS => PE (M00093)

[Related pathways]
* Glycolysis / Gluconeogenesis; Glycine, serine and threonine metabolism; Glycerolipid metabolism; Inositol phosphate metabolism; Pyruvate metabolism
